A KEGG organism pathway
Organism: Chiloscyllium punctatum (brownbanded bambooshark) (Eukaryotes > Animals > other Vertebrates > Cartilaginous fishes)
The steps and any description are KEGG's general ones. This genome's genes are matched to them by orthology.

[Reaction sequence 1]
1) Glycine => 5-Aminolevulinate. Succinyl-CoA + Glycine <=> 5-Aminolevulinate + CoA + CO2 (R00830, EC 2.3.1.37). Catalysed by 5-aminolevulinate synthase: 140470118, alas1 (140483715).
2) 5-Aminolevulinate => Porphobilinogen. 2 5-Aminolevulinate <=> Porphobilinogen + 2 H2O (R00036, EC 4.2.1.24). Catalysed by porphobilinogen synthase: alad (140469611).
3) Porphobilinogen => Hydroxymethylbilane. 4 Porphobilinogen + H2O <=> Hydroxymethylbilane + 4 Ammonia (R00084, EC 2.5.1.61). Catalysed by hydroxymethylbilane synthase: hmbsb (140494262).
4) Hydroxymethylbilane => Uroporphyrinogen III. Hydroxymethylbilane <=> Uroporphyrinogen III + H2O (R03165, EC 4.2.1.75). Catalysed by uroporphyrinogen-III synthase: uros (140463517).
5) Uroporphyrinogen III => Coproporphyrinogen III. Uroporphyrinogen III <=> Coproporphyrinogen III + 4 CO2 (R03197, EC 4.1.1.37). Catalysed by uroporphyrinogen decarboxylase: urod (140479973).
6) Coproporphyrinogen III => Protoporphyrinogen IX. Coproporphyrinogen III + Oxygen <=> Protoporphyrinogen IX + 2 CO2 + 2 H2O (R03220, EC 1.3.3.3). Catalysed by coproporphyrinogen III oxidase: cpox (140486411).
7) Protoporphyrinogen IX => Protoporphyrin. Protoporphyrinogen IX + 3 Oxygen <=> Protoporphyrin + 3 Hydrogen peroxide (R03222, EC 1.3.3.4). Catalysed by protoporphyrinogen/coproporphyrinogen III oxidase: ppox (140468621).
8) Protoporphyrin => Heme. Protoporphyrin + Fe2+ <=> Heme + 2 H+ (R00310, EC 4.98.1.1). Catalysed by protoporphyrin/coproporphyrin ferrochelatase: fech (140479748).

[Reaction sequence 2 (genes listed for only part of it)]
1) L-Glutamyl-tRNA(Glu) => (S)-4-Amino-5-oxopentanoate. Reaction R04109. No gene is listed for this step.
2) (S)-4-Amino-5-oxopentanoate => 5-Aminolevulinate. Reaction R02272. No gene is listed for this step.
3) 5-Aminolevulinate => Porphobilinogen. Reaction R00036 (alad), as in step 2 of reaction sequence 1.
4) Porphobilinogen => Hydroxymethylbilane. Reaction R00084 (hmbsb), as in step 3 of reaction sequence 1.
5) Hydroxymethylbilane => Uroporphyrinogen III. Reaction R03165 (uros), as in step 4 of reaction sequence 1.
6) Uroporphyrinogen III => Coproporphyrinogen III. Reaction R03197 (urod), as in step 5 of reaction sequence 1.
7) Coproporphyrinogen III => Coproporphyrin III. Coproporphyrinogen III + 3 Oxygen <=> Coproporphyrin III + 3 Hydrogen peroxide (R04178, EC 1.3.3.15). Catalysed by protoporphyrinogen/coproporphyrinogen III oxidase: ppox.
8) Coproporphyrin III => Fe-coproporphyrin III. Fe-coproporphyrin III + 2 H+ <=> Coproporphyrin III + Fe2+ (R11329, EC 4.99.1.9). Catalysed by protoporphyrin/coproporphyrin ferrochelatase: fech.
9) Fe-coproporphyrin III => Heme. Reaction R11522. No gene is listed for this step.

[Further reactions]
- L-Glutamate => L-Glutamyl-tRNA(Glu). tRNA(Glu) + L-Glutamate + ATP <=> L-Glutamyl-tRNA(Glu) + Diphosphate + AMP (R05578, EC 6.1.1.17). Catalysed by bifunctional glutamyl/prolyl-tRNA synthetase: eprs1 (140482963).
- Cob(II)yrinate a,c diamide => Adenosyl cobyrinate a,c diamide. 2 ATP + 2 Cob(II)yrinate a,c diamide + [Reduced NADPH---hemoprotein reductase] <=> 2 Triphosphate + 2 Adenosyl cobyrinate a,c diamide + [Oxidized NADPH---hemoprotein reductase] (R12184, EC 2.5.1.17). Catalysed by cob(I)alamin adenosyltransferase: mmab (140488113).
- Cob(I)yrinate a,c diamide => Adenosyl cobyrinate a,c diamide. Cob(I)yrinate a,c diamide + ATP <=> Adenosyl cobyrinate a,c diamide + Triphosphate (R05220, EC 2.5.1.17). Catalysed by cob(I)alamin adenosyltransferase: mmab.
- Uroporphyrinogen I => Coproporphyrinogen I. Uroporphyrinogen I <=> Coproporphyrinogen I + 4 CO2 (R04972, EC 4.1.1.37). Catalysed by uroporphyrinogen decarboxylase: urod.
- Heme <=> Biliverdin + Fe2+. Heme + 3 [Reduced NADPH---hemoprotein reductase] + 3 Oxygen <=> Biliverdin + CO + Fe2+ + 3 [Oxidized NADPH---hemoprotein reductase] + 3 H2O (R00311, EC 1.14.14.18). Catalysed by heme oxygenase 1: hmox1a (140489193).
- Fe2+ => Fe3+. Oxygen + 4 Fe2+ + 4 H+ <=> 4 Fe3+ + 2 H2O (R00078, EC 1.16.3.1). Catalysed by ferritin heavy chain: 140453303, 140488945, 140488947, 140488952, 140488957, 140488961, 140488963, 140488994, 140488995, 140489003, 140489004, 140489014, 140489043, 140489047, 140489059, 140489062, 140489064, 140489075, 140489086, 140489087, 140489094, 140489097, 140489121, 140489124; ceruloplasmin: cp (140478720); hephaestin: hephl1a (140481506); frataxin: fxn (140489207).
- Biliverdin => Bilirubin. Bilirubin + NAD+ <=> Biliverdin + NADH + H+ (R02391, EC 1.3.1.24). Catalysed by biliverdin reductase: blvra (140480601).
- Bilirubin => Bilirubin beta-diglucuronide. 2 UDP-glucuronate + Bilirubin <=> 2 UDP + Bilirubin beta-diglucuronide (R02389, EC 2.4.1.17). Catalysed by glucuronosyltransferase: 140481881, 140490617, 140491811.
- Bilirubin beta-diglucuronide => D-Urobilinogen. Bilirubin beta-diglucuronide + 2 H2O + 3 Reduced acceptor <=> D-Urobilinogen + 2 D-Glucuronate + 3 Acceptor (R04979, EC 3.2.1.31). Catalysed by beta-glucuronidase: gusb (140491426).
- Biliverdin => Bilirubin. Bilirubin + NADP+ <=> Biliverdin + NADPH + H+ (R02393, EC 1.3.1.24). Catalysed by biliverdin reductase: blvra.
- Heme => Cytochrome c. Cytochrome c <=> Apocytochrome c + Heme (R02480, EC 4.4.1.17). Catalysed by cytochrome c heme-lyase: hccsb (140480047).
- Heme => Heme O. Heme + H2O + trans,trans-Farnesyl diphosphate <=> Heme O + Diphosphate (R07411, EC 2.5.1.141). Catalysed by heme o synthase: cox10 (140463892).
- Cob(I)alamin => Cobamide coenzyme. ATP + Cob(I)alamin <=> Triphosphate + Cobamide coenzyme (R01492, EC 2.5.1.17). Catalysed by cob(I)alamin adenosyltransferase: mmab.
- Cobinamide => Adenosyl cobinamide. ATP + Cobinamide <=> Triphosphate + Adenosyl cobinamide (R07268, EC 2.5.1.17). Catalysed by cob(I)alamin adenosyltransferase: mmab.

Name of this pathway: Porphyrin metabolism - Chiloscyllium punctatum (brownbanded bambooshark)
KEGG pathway cpun00860
Class: Metabolism > Metabolism of cofactors and vitamins

[Modules complete in this genome]
- Heme biosynthesis, animals and fungi, glycine => heme (M00868)
